Organism: Solanum tuberosum
Source: MapMan bin assignment (Mercator4 v7, UniTato)

1 (11):
Soltu.DM.01G025960, Soltu.DM.01G025980, Soltu.DM.02G032050, Soltu.DM.03G033110, Soltu.DM.04G002690, Soltu.DM.04G020760, Soltu.DM.05G004900, Soltu.DM.06G016050, Soltu.DM.07G002230, Soltu.DM.10G026500, Soltu.DM.10G029730

2 (1):
Soltu.DM.12G024510

Regulatory protein *(BIG) (1):
Soltu.DM.02G030530

MapMan bin: Phytohormone action > auxin > transport > polar auxin transport system
Identifier: 10.2.4.1
Parent bin: Phytohormone action > auxin > transport
Child terms with annotated genes: 10 > 2 > 4 > 1 > 1 (11); 10 > 2 > 4 > 1 > 2 (1); Phytohormone action > auxin > transport > polar auxin transport system > regulatory protein *(BIG) (1)
